Polysaccharide Lyase family PL17
================================

CAZy family.
Mechanism: b-elimination
3D Structure Status: ( α / α ) 6 toroid + anti-parallel β-sheet
Note: The alginate lyase function has been shown for several members of the family

Activities (name, then the residues and bonds around the reacting bond, then the reactant):
EC 4.2.2.1: hyaluronate lyase bDGlcpA 1,3 bDGlcpNAc 1,4 bDGlcpA 1,3 bDGlcpNAc
EC 4.2.2.3: endo-b-D-mannuronate-alginate lyase bDManpA 1,4 bDManpA 1,4 bDManpA 1,4 bDManpA
EC 4.2.2.11: endo-a-L-guluronate-alginate lyase aLGulpA 1,4 aLGulpA 1,4 aLGulpA 1,4 aLGulpA
EC 4.2.2.26: exo-polyMG-alginate lyase [bDManpA_UNS 1,4 aLGulpA 1,4 bDManpA
EC 4.2.2.26: exo-polyGM-alginate lyase [aLGulpA_UNS 1,4 bDManpA 1,4 aLGulpA
EC 4.2.2.-: endo-polyMG-alginate lyase aLGulpA 1,4 bDManpA 1,4 aLGulpA 1,4 bDManpA
EC 4.2.2.-: endo-polyGM-alginate lyase bDManpA 1,4 aLGulpA 1,4 bDManpA 1,4 aLGulpA
EC 4.2.2.-: alginate lyase (unspecified) bDManpA/aLGulpA 1,4 bDManpA/aLGulpA 1,4 bDManpA/aLGulpA 1,4 bDManpA/aLGulpA
EC 4.2.2.-: exo-a-L-guluronate-alginate lyase [aLGulpA_UNS 1,4 aLGulpA 1,4 aLGulpA
EC 4.2.2.-: exo-b-D-mannuronate-alginate lyase [bDManpA_UNS 1,4 bDManpA 1,4 bDManpA
Characterized enzymes:
oligoalginate lyase (Oal17A2; LQZ07_11290), EC 4.2.2.26, 4.2.2.26 - Agarivorans sp. B2Z047; GenBank UQN45019.1; subfamily 2
oligoalginate lyase (specificly acting on disaccharides) (Oal17A1; LQZ07_11285), EC 4.2.2.26, 4.2.2.26 - Agarivorans sp. B2Z047; GenBank UQN45018.1; subfamily 2
oligomannuronate lyase / oligoalginate lyase (MASE_04140), EC 4.2.2.- - Alteromonas macleodii ATCC 27126; GenBank AFS36377.1; subfamily 2
oligomannuronate lyase / exo-mannuronate lyase (BACEGG_03249), EC 4.2.2.- - Bacteroides eggerthii DSM 20697; GenBank WP_004291737.1; UniProt A0A380Z832; subfamily 2
exo-β-D-mannuronate-alginate lyase (BePL17; NQ546_02580), EC 4.2.2.- - Bacteroides eggerthii DSM 20697; GenBank UWN88380.1; subfamily 2
M-specific alginate lyase (BoPL17; OU990_24725), EC 4.2.2.3 - Bacteroides ovatus CP926; GenBank WII03611.1; UniProt A0A5M5BZE4; PDB 8BDD; subfamily 2
hyaluronate lyase (Acid_4041), EC 4.2.2.1 - Candidatus Solibacter usitatus Ellin6076; GenBank ABJ85006.1; UniProt Q01ZA9; subfamily 3
polyM-specific oligoalginate lyase (OalC17), EC 4.2.2.- - Cellulophaga sp. SY116; GenBank AXF38165.1; subfamily 2
alginate lyase (Alg2107; F8A90_10425), EC 4.2.2.- - Cobetia sp. cqz5-12; GenBank QQK64493.1; subfamily 2
exo-acting unsaturated oligoalginate lyase (Aly6; MY04_2549), EC 4.2.2.26, 4.2.2.26 - Flammeovirga sp. MY04; GenBank ANQ49918.2; subfamily 2
oligoalginate lyase (Oaly2), EC 4.2.2.26, 4.2.2.26 - Halomonas sp. QY114; GenBank AMR08482.1; UniProt A0A142GWF3; subfamily 2
oligoalginate lyase (Oaly1), EC 4.2.2.26, 4.2.2.26 - Halomonas sp. QY114; GenBank AMR08481.1; UniProt A0A142GWF2; subfamily 2
polyM-specific alginate lyase (AlgL17), EC 4.2.2.3 - Microbulbifer sp. ALW1; GenBank ATG71374.1; UniProt A0A3Q8CBV3; PDB 9IRQ; subfamily 2
alginate lyase (AlgSH17; GNX18_13365), EC 4.2.2.3 - Microbulbifer sp. SH-1; GenBank QIL90639.1; UniProt A0A6G7MA70; subfamily 2
oligomannuronate lyase / exo-mannuronate lyase (Nonul2377), EC 4.2.2.- - Nonlabens ulvanivorans; GenBank WP_036584315.1; UniProt A0A084JVC5; subfamily 2
glucuronan lyase (OPIT5_27565), EC 4.2.2.11 - Opitutaceae bacterium TAV5; GenBank AHF93408.1; UniProt W0J8S5; subfamily 5
oligomannuronate lyase / exo-mannuronate lyase (Patl_3651), EC 4.2.2.- - Paraglaciecola sp. T6c; GenBank ABG42153.1; UniProt A0A9J9BDK0; subfamily 2
oligoalginate lyase (AlyM3; JFJ09_15375), EC 4.2.2.26, 4.2.2.26 - Pseudoalteromonas arctica M9; GenBank MBZ2193586.1; subfamily 2
alginate lyase (Aly23), EC 4.2.2.- - Pseudoalteromonas carrageenovora ASY5; GenBank QWT68652.1; UniProt A0A8F2F481; subfamily 2
alginate lyase (AlyII), EC 4.2.2.3 - Pseudomonas sp. OS-ALG-9; GenBank BAA19848.1; UniProt O05937; subfamily 2
oligomannuronate lyase / exo-acting mannuronan lyase (Pedsa_1196), EC 4.2.2.- - Pseudopedobacter saltans DSM 12145; GenBank ADY51764.1; UniProt F0SD07; subfamily 2
exo-alginate lyase (AlyRM4), EC 4.2.2.26, 4.2.2.26 - Rhodothermus marinus MAT378; GenBank UVF39826.1; subfamily 2
oligomannuronate lyase / oligoalginate lyase 17C (Sde_3284) (Alg17C), EC 4.2.2.26, 4.2.2.26, 4.2.2.-, 4.2.2.- - Saccharophagus degradans 2-40; GenBank ABD82539.1; UniProt Q21FJ0; PDB 4NEI, 4OJZ, 4OK2, 4OK4; subfamily 2
oligoalginate lyase (OalS17), EC 4.2.2.26, 4.2.2.26 - Shewanella sp. Kz7; GenBank AHW45238.1; UniProt A0A088CA41; subfamily 2
oligoalginate lyase (AlgL), EC 4.2.2.26, 4.2.2.26, 4.2.2.-, 4.2.2.- - Sphingomonas sp. MJ-3; GenBank AEM45874.1; UniProt G0ZNC1, G1EH67; subfamily 2
oligomannuronate lyase / exo-acting mannuronan lyase (Smlt2602), EC 4.2.2.- - Stenotrophomonas maltophilia K279a; GenBank CAQ46078.1; UniProt B2FSW8; subfamily 2
oligoalginate lyase (OAL), EC 4.2.2.26, 4.2.2.26 - Stenotrophomonas maltophilia KJ-2 / KCTC32000; GenBank AGM38186.2; UniProt T1RPY0; subfamily 2
oligoalginate lyase (Pl17A; AMOR_PL17A), EC 4.2.2.26, 4.2.2.26 - uncultured bacterium; GenBank QMS47797.1; UniProt A0A7L7K5T5; subfamily 2
oligoalginate lyase (unsaturated disaccharide-specific) (VaAly17B; N646_4460), EC 4.2.2.26, 4.2.2.26 - Vibrio alginolyticus NBRC 15630 = ATCC 17749; GenBank AGV20269.1; UniProt A0A2I3CRW2; subfamily 2
oligoalginate lyase (VaAly17A ; N646_4459), EC 4.2.2.26, 4.2.2.26 - Vibrio alginolyticus NBRC 15630 = ATCC 17749; GenBank AGV20268.1; UniProt A0A2I3CRJ2; subfamily 2
exo-alginate lyase IX (VpAly-IX; LZI70_17700), EC 4.2.2.26, 4.2.2.26 - Vibrio pelagius WXL662; GenBank UTT86193.1; UniProt A0ABY5G7Q1; subfamily 2
exo-alginate lyase X (VpAly-X; LZI70_20370), EC 4.2.2.26 - Vibrio pelagius WXL662; GenBank UTT87175.1; UniProt A0ABY5GAD9; subfamily 1
exo-alginate lyase VIII (VpAly-VIII; LZI70_17695), EC 4.2.2.26, 4.2.2.26 - Vibrio pelagius WXL662; GenBank UTT86192.1; UniProt A0ABY5G7M6; subfamily 2
oligoalginate lyase (polyMG-specific) (OalB;V12B01_24214), EC 4.2.2.-, 4.2.2.- - Vibrio splendidus 12B01; GenBank EAP93062.1; UniProt A3UWQ5; subfamily 2
oligoalginate lyase (polyM-specific) (OalC;V12B01_24219), EC 4.2.2.3 - Vibrio splendidus 12B01; GenBank EAP93063.1; UniProt A3UWQ6; subfamily 2
polyM-specific alginate lyase (zobellia_2624; Alya3), EC 4.2.2.3 - Zobellia galactanivorans DsijT; GenBank CAZ96774.1; UniProt G0LCA3; PDB 7BJT, 7BM6; subfamily 2
alginate lyase (AlyII), EC 4.2.2.3 - Pseudomonas sp. OS-ALG-9; GenBank ACK10579.1; UniProt O05937; subfamily 2
oligoalginate lyase (AlgL), EC 4.2.2.- - Sphingomonas sp. MJ3; GenBank AEL31264.1